Taurine biosynthesis in Spizella passerina

Class: Organosulfur biosynthesis. Proteins placed by automatic annotation (unreviewed entries).

Sub-pathway: hypotaurine from L-cysteine
Step 1 of 2: cysteine dioxygenase (EC 1.13.11.20). Genes: Cdo1 (SPIPAS_R06986, A0A852JLL1)
  L-cysteine + O2 = 3-sulfino-L-alanine + H(+) [RHEA:20441]
